# Protein biosynthesis > ribosome biogenesis > small ribosomal subunit (SSU) > SSU processome > pre-40S ribosomal subunit nuclear assembly > UtpB module > assembly factor (TOZ)

Organism: Chenopodium quinoa
Source: MapMan bin assignment (MapMan store resource 546)

Genes assigned to this bin (2):
- aur62034925-ra
- aur62026609-ra

Identifier: 17.1.3.2.1.3.4
Parent bin: Protein biosynthesis > ribosome biogenesis > small ribosomal subunit (SSU) > SSU processome > pre-40S ribosomal subunit nuclear assembly > UtpB module
